RNA processing > organelle machinery > pre-mRNA splicing > mitochondrial RNA splicing > group-II intron splicing > splicing factor (WTF9)
Capsicum annuum, MapMan bin assignment (PLAZA 5.0)

Identifier: 16.11.4.2.1.7
Parent bin: RNA processing > organelle machinery > pre-mRNA splicing > mitochondrial RNA splicing > group-II intron splicing

Genes assigned to this bin (1):
- CAN.G641.18
